Coenzyme metabolism > phylloquinone biosynthesis > salvage phytyl-diphosphate biosynthesis
Spirodela polyrhiza, MapMan bin assignment (PLAZA 5.0)

Identifier: 7.14.1
Parent bin: Coenzyme metabolism > phylloquinone biosynthesis
Child terms with annotated genes: Coenzyme metabolism > phylloquinone biosynthesis > salvage phytyl-diphosphate biosynthesis > phytyl-phosphate kinase (VTE6) (1)

Coenzyme metabolism > phylloquinone biosynthesis > salvage phytyl-diphosphate biosynthesis > phytyl-phosphate kinase (VTE6) (1):
- Spipo19G0001900
